L-alanine degradation via transaminase pathway in Phoenix dactylifera

Class: Amino-acid degradation. Proteins placed by automatic annotation (unreviewed entries).

Sub-pathway: pyruvate from L-alanine
Step 1 of 1: glycine transaminase (EC 2.6.1.4); alanine--glyoxylate transaminase (EC 2.6.1.44). Genes: LOC103717660 (A0A8B8ZDY7)
  glycine + 2-oxoglutarate = glyoxylate + L-glutamate [RHEA:14089]
  glyoxylate + L-alanine = glycine + pyruvate [RHEA:24248]
Step 1 of 1: alanine transaminase (EC 2.6.1.2). Genes: LOC103702613 (A0A8B7BQK0), LOC103712579 (A0A8B7CEE0), LOC103714861 (A0A8B8J8J7)
  L-alanine + 2-oxoglutarate = pyruvate + L-glutamate [RHEA:19453]
Step 1 of 1: alanine--glyoxylate transaminase (EC 2.6.1.44); glycine transaminase (EC 2.6.1.4). Genes: LOC103707141 (A0A8B9AFJ9)
  glyoxylate + L-alanine = glycine + pyruvate [RHEA:24248]
  glycine + 2-oxoglutarate = glyoxylate + L-glutamate [RHEA:14089]
